Methylamine degradation in Paenibacillus oryzae

Class: One-carbon metabolism. Proteins placed by automatic annotation (unreviewed entries).

Other members. Genes: A7K91_00860 (A0A1A5Y9F1), A7K91_20755 (A0A1A5YKT5)
